A KEGG organism pathway
Organism: Allostella humosa (Prokaryotes > Bacteria > Alphaproteobacteria > Allostella)
Genes are placed on KEGG's reference pathway by orthology. The organism may not use every step.

Reaction sequence 1:
1. Tetrahydrofolate <=> 5,10-Methylenetetrahydrofolate. 5,10-Methylenetetrahydrofolate + Glycine + H2O <=> Tetrahydrofolate + L-Serine (R00945, EC 2.1.2.1). Catalysed by glycine hydroxymethyltransferase: glyA (STHU_24460).
2. 5,10-Methylenetetrahydrofolate <=> 5,10-Methenyltetrahydrofolate. 5,10-Methylenetetrahydrofolate + NADP+ <=> 5,10-Methenyltetrahydrofolate + NADPH (R01220, EC 1.5.1.5). Catalysed by methylenetetrahydrofolate dehydrogenase (NADP+) / methenyltetrahydrofolate cyclohydrolase: folD (STHU_41820).
3. 5,10-Methenyltetrahydrofolate <=> 10-Formyltetrahydrofolate. 5,10-Methenyltetrahydrofolate + H2O <=> 10-Formyltetrahydrofolate + H+ (R01655, EC 3.5.4.9). Catalysed by methylenetetrahydrofolate dehydrogenase (NADP+) / methenyltetrahydrofolate cyclohydrolase: folD.
4. 10-Formyltetrahydrofolate <=> Tetrahydrofolate. Tetrahydrofolate + Formate + ATP <=> ADP + Orthophosphate + 10-Formyltetrahydrofolate (R00943, EC 6.3.4.3). Catalysed by formate--tetrahydrofolate ligase: fhs (STHU_08980).

Reaction sequence 2 (genes listed for only part of it):
1. L-Methionine => S-Adenosyl-L-methionine. Orthophosphate + Diphosphate + S-Adenosyl-L-methionine <=> ATP + L-Methionine + H2O (R00177, EC 2.5.1.6). Catalysed by S-adenosylmethionine synthetase: metK2 (STHU_52760).
2. S-Adenosyl-L-methionine => S-Adenosyl-L-homocysteine. Reaction R04858. No gene is listed for this step.
3. S-Adenosyl-L-homocysteine => L-Homocysteine. S-Adenosyl-L-homocysteine + H2O <=> Adenosine + L-Homocysteine (R00192, EC 3.13.2.1). Catalysed by adenosylhomocysteinase: ahcY (STHU_48420).
4. L-Serine + L-Homocysteine => L-Cystathionine. Reaction R01290. No gene is listed for this step.

Further reactions:
- 5-Methyltetrahydrofolate <=> Tetrahydrofolate. 5-Methyltetrahydrofolate + L-Homocysteine <=> Tetrahydrofolate + L-Methionine (R00946, EC 2.1.1.13). Catalysed by 5-methyltetrahydrofolate--homocysteine methyltransferase: STHU_42420.
- Tetrahydrofolate <=> 5,10-Methylenetetrahydrofolate. [Protein]-S8-aminomethyldihydrolipoyllysine + Tetrahydrofolate <=> Dihydrolipoylprotein + 5,10-Methylenetetrahydrofolate + Ammonia (R04125, EC 2.1.2.10). Catalysed by glycine cleavage system T protein (aminomethyltransferase): STHU_54670.
- 5,10-Methylenetetrahydrofolate <=> Tetrahydrofolate. 5,10-Methylenetetrahydrofolate + dUMP + NADPH + H+ <=> Tetrahydrofolate + dTMP + NADP+ (R06613, EC 2.1.1.148). Catalysed by thymidylate synthase (FAD): thyX (STHU_15790).
- 5,10-Methylenetetrahydrofolate => 5-Methyltetrahydrofolate. 5-Methyltetrahydrofolate + NAD+ <=> 5,10-Methylenetetrahydrofolate + NADH + H+ (R07168, EC 1.5.1.54). Catalysed by methylenetetrahydrofolate reductase (NADH): STHU_42430.
- 5,10-Methenyltetrahydrofolate => Folinic acid. Folinic acid <=> 5,10-Methenyltetrahydrofolate + H2O (R02300, EC 2.1.2.10). Catalysed by glycine cleavage system T protein (aminomethyltransferase): STHU_54670.
- Folinic acid => 5,10-Methenyltetrahydrofolate. ATP + Folinic acid + H+ <=> ADP + Orthophosphate + 5,10-Methenyltetrahydrofolate (R02301, EC 6.3.3.2). Catalysed by 5-formyltetrahydrofolate cyclo-ligase: STHU_37760, STHU_49870.
- 5,10-Methenyltetrahydrofolate => Tetrahydrofolate. 5'-Phosphoribosylglycinamide + 5,10-Methenyltetrahydrofolate + H2O <=> 5'-Phosphoribosyl-N-formylglycinamide + Tetrahydrofolate (R04326, EC 2.1.2.2). Catalysed by phosphoribosylglycinamide formyltransferase 1: purN (STHU_19140).
- 10-Formyltetrahydrofolate <=> Tetrahydrofolate. 10-Formyltetrahydrofolate + 5'-Phosphoribosylglycinamide <=> Tetrahydrofolate + 5'-Phosphoribosyl-N-formylglycinamide (R04325, EC 2.1.2.2). Catalysed by phosphoribosylglycinamide formyltransferase 1: purN.
- 10-Formyltetrahydrofolate <=> Tetrahydrofolate. 10-Formyltetrahydrofolate + 1-(5'-Phosphoribosyl)-5-amino-4-imidazolecarboxamide <=> Tetrahydrofolate + 1-(5'-Phosphoribosyl)-5-formamido-4-imidazolecarboxamide (R04560, EC 2.1.2.3). Catalysed by phosphoribosylaminoimidazolecarboxamide formyltransferase / IMP cyclohydrolase: purH (STHU_39720).

Other genes on the map:
- gcvPA (STHU_54690): putative glycine dehydrogenase (decarboxylating) subunit 1 [K00282; EC 1.4.4.2]
- STHU_54700: glycine dehydrogenase (aminomethyl-transferring) [K00283; EC 1.4.4.2]
- STHU_18190: dihydrolipoyl dehydrogenase [K00382; EC 1.8.1.4]
- STHU_25780: dihydrolipoyl dehydrogenase [K00382; EC 1.8.1.4]
- STHU_47940: dihydrolipoyl dehydrogenase [K00382; EC 1.8.1.4]
- gcvH (STHU_54680): glycine cleavage system H protein [K02437]

The pathway described above: One carbon pool by folate - Allostella humosa
KEGG pathway shum00670
Class: Metabolism > Metabolism of cofactors and vitamins

Modules complete in this genome:
- C1-unit interconversion, prokaryotes (M00140)
- Glycine cleavage system (M00621)
